Glycolysis in Chromohalobacter beijerinckii

Class: Carbohydrate degradation. Proteins placed by automatic annotation (unreviewed entries).

Sub-pathway: D-glyceraldehyde 3-phosphate and glycerone phosphate from D-glucose
Step 2 of 4: glucose-6-phosphate isomerase (EC 5.3.1.9). Genes: pgi (BTW10_15520, A0A1Q8T9C5), pgi (BTW10_08215, A0A1Q8TD58)
  alpha-D-glucose 6-phosphate = beta-D-fructose 6-phosphate [RHEA:11816]
Step 3 of 4: diphosphate--fructose-6-phosphate 1-phosphotransferase (EC 2.7.1.90). Genes: pfp (BTW10_06030, A0A1Q8TEL5)
  beta-D-fructose 6-phosphate + diphosphate = beta-D-fructose 1,6-bisphosphate + phosphate + H(+) [RHEA:13613]
Step 4 of 4: fructose-bisphosphate aldolase (EC 4.1.2.13). Genes: BTW10_07465 (A0A1Q8TDS5)
  beta-D-fructose 1,6-bisphosphate = D-glyceraldehyde 3-phosphate + dihydroxyacetone phosphate [RHEA:14729]

Sub-pathway: D-glyceraldehyde 3-phosphate from glycerone phosphate
Step 1 of 1: triose-phosphate isomerase (EC 5.3.1.1). Genes: tpiA (BTW10_12555, A0A1Q8TAT8)
  D-glyceraldehyde 3-phosphate = dihydroxyacetone phosphate [RHEA:18585]

Sub-pathway: pyruvate from D-glyceraldehyde 3-phosphate
Step 2 of 5: phosphoglycerate kinase (EC 2.7.2.3). Genes: pgk (BTW10_07460, A0A1Q8TDS2)
  (2R)-3-phosphoglycerate + ATP = (2R)-3-phospho-glyceroyl phosphate + ADP [RHEA:14801]
Step 3 of 5: phosphoglycerate mutase (2,3-diphosphoglycerate-dependent) (EC 5.4.2.11); phosphoglycerate mutase (2,3-diphosphoglycerate-independent) (EC 5.4.2.12). Genes: gpmI (BTW10_05500, A0A1Q8TF83)
  (2R)-2-phosphoglycerate = (2R)-3-phosphoglycerate [RHEA:15901]
Step 4 of 5: phosphopyruvate hydratase (EC 4.2.1.11). Genes: eno (BTW10_14685, A0A1Q8T9T1), eno (BTW10_14100, A0A1Q8T9Y3)
  (2R)-2-phosphoglycerate = phosphoenolpyruvate + H2O [RHEA:10164]
Step 5 of 5: pyruvate kinase (EC 2.7.1.40). Genes: BTW10_14095 (A0A1Q8T9Y4), BTW10_01585 (A0A1Q8TGY7)
  pyruvate + ATP = phosphoenolpyruvate + ADP + H(+) [RHEA:18157]
